A KEGG organism pathway
Organism: Mycobacterium stomatepiae (Prokaryotes > Bacteria > Actinomycetota > Mycobacterium)
The steps and any description are KEGG's general ones. This genome's genes are matched to them by orthology.

[Reaction sequence 1 (genes listed for only part of it)]
Step 1: Sulfur-carrier protein => Adenylyl-[sulfur-carrier protein]. Reaction R07459. No gene is listed for this step.
Step 2: Adenylyl-[sulfur-carrier protein] => Thiocarboxy-[sulfur-carrier protein]. Reaction R07461. No gene is listed for this step.
Step 3: New starting compound: Glycine => Iminoglycine. Glycine + Oxygen <=> Iminoglycine + Hydrogen peroxide (R07463, EC 1.4.3.19). Catalysed by glycine oxidase: thiO (MSTO_32580).
Step 4: 1-Deoxy-D-xylulose 5-phosphate + Iminoglycine + Thiocarboxy-[sulfur-carrier protein] => 2-[(2R,5Z)-2-Carboxy-4-methylthiazol-5(2H)-ylidene]ethyl phosphate. 1-Deoxy-D-xylulose 5-phosphate + Iminoglycine + Thiocarboxy-[sulfur-carrier protein] <=> 2-[(2R,5Z)-2-Carboxy-4-methylthiazol-5(2H)-ylidene]ethyl phosphate + Sulfur-carrier protein + 2 H2O (R10247, EC 2.8.1.10). Catalysed by thiazole synthase: thiG (MSTO_32560).
Step 5: 2-[(2R,5Z)-2-Carboxy-4-methylthiazol-5(2H)-ylidene]ethyl phosphate => 2-(2-Carboxy-4-methylthiazol-5-yl)ethyl phosphate. Reaction R09977. No gene is listed for this step.
Step 6: New starting compound: Aminoimidazole ribotide => 4-Amino-2-methyl-5-(phosphooxymethyl)pyrimidine. Aminoimidazole ribotide + S-Adenosyl-L-methionine <=> 4-Amino-2-methyl-5-(phosphooxymethyl)pyrimidine + 5'-Deoxyadenosine + L-Methionine + Formate + CO (R03472, EC 4.1.99.17). Catalysed by phosphomethylpyrimidine synthase: thiC (MSTO_32390).
Step 7: 4-Amino-2-methyl-5-(phosphooxymethyl)pyrimidine => 4-Amino-5-hydroxymethyl-2-methylpyrimidine diphosphate. ATP + 4-Amino-2-methyl-5-(phosphooxymethyl)pyrimidine <=> ADP + 4-Amino-5-hydroxymethyl-2-methylpyrimidine diphosphate (R04509, EC 2.7.4.7). Catalysed by hydroxymethylpyrimidine/phosphomethylpyrimidine kinase: thiD (MSTO_32400).
Step 8: 4-Amino-5-hydroxymethyl-2-methylpyrimidine diphosphate + 2-(2-Carboxy-4-methylthiazol-5-yl)ethyl phosphate => Thiamin monophosphate. 4-Amino-5-hydroxymethyl-2-methylpyrimidine diphosphate + 2-(2-Carboxy-4-methylthiazol-5-yl)ethyl phosphate <=> Thiamin monophosphate + Diphosphate + CO2 (R10712, EC 2.5.1.3). Catalysed by thiamine-phosphate pyrophosphorylase: thiE (MSTO_32590).
Step 9: Thiamin monophosphate => Thiamin diphosphate. ATP + Thiamin monophosphate <=> ADP + Thiamin diphosphate (R00617, EC 2.7.4.16). Catalysed by thiamine-monophosphate kinase: thiL (MSTO_18770).

[Reaction sequence 2 (genes listed for only part of it)]
Step 1: 5-(2-Hydroxyethyl)-4-methylthiazole => 4-Methyl-5-(2-phosphooxyethyl)thiazole. Reaction R04448. No gene is listed for this step.
Step 2: New starting compound: 4-Amino-5-hydroxymethyl-2-methylpyrimidine => 4-Amino-2-methyl-5-(phosphooxymethyl)pyrimidine. ATP + 4-Amino-5-hydroxymethyl-2-methylpyrimidine <=> ADP + 4-Amino-2-methyl-5-(phosphooxymethyl)pyrimidine (R03471, EC 2.7.1.49). Catalysed by hydroxymethylpyrimidine/phosphomethylpyrimidine kinase: thiD.
Step 3: 4-Amino-2-methyl-5-(phosphooxymethyl)pyrimidine => 4-Amino-5-hydroxymethyl-2-methylpyrimidine diphosphate. Reaction R04509 (thiD), as in step 7 of reaction sequence 1.
Step 4: 4-Amino-5-hydroxymethyl-2-methylpyrimidine diphosphate + 4-Methyl-5-(2-phosphooxyethyl)thiazole => Thiamin monophosphate. 4-Amino-5-hydroxymethyl-2-methylpyrimidine diphosphate + 4-Methyl-5-(2-phosphooxyethyl)thiazole <=> Diphosphate + Thiamin monophosphate (R03223, EC 2.5.1.3). Catalysed by thiamine-phosphate pyrophosphorylase: thiE.

[Further reactions]
- Thiamin monophosphate => Thiamine. Thiamin monophosphate + H2O <=> Thiamine + Orthophosphate (R02135, EC 3.1.3.100). Catalysed by ribosome biogenesis GTPase / thiamine phosphate phosphatase: MSTO_25300.
- Thiamin diphosphate => Thiamin monophosphate. Thiamin diphosphate + H2O <=> Thiamin monophosphate + Orthophosphate (R00615, EC 3.6.1.-). Catalysed by ribosome biogenesis GTPase / thiamine phosphate phosphatase: MSTO_25300.
- Thiamin diphosphate => Thiamin triphosphate. Thiamin diphosphate + ADP <=> Thiamin triphosphate + AMP (R11319, EC 2.7.4.3). Catalysed by adenylate kinase: adk (MSTO_28430).
- D-Glyceraldehyde 3-phosphate + Pyruvate => 1-Deoxy-D-xylulose 5-phosphate. Pyruvate + D-Glyceraldehyde 3-phosphate <=> 1-Deoxy-D-xylulose 5-phosphate + CO2 (R05636, EC 2.2.1.7). Catalysed by 1-deoxy-D-xylulose-5-phosphate synthase: dxs (MSTO_15570).
- [Enzyme]-cysteine + L-Cysteine => [Enzyme]-S-sulfanylcysteine. [Enzyme]-cysteine + L-Cysteine <=> [Enzyme]-S-sulfanylcysteine + L-Alanine (R07460, EC 2.8.1.7). Catalysed by cysteine desulfurase: MSTO_19230, MSTO_36490.

[Compounds on the reference map, across all species]
NAD+; Pyridoxal phosphate; Pyruvate; Glycine; Thiamin diphosphate; L-Tyrosine; L-Cysteine; D-Glyceraldehyde 3-phosphate; Thiamine; Thiamin monophosphate; 4-Amino-5-hydroxymethyl-2-methylpyrimidine; Thiamine acetic acid; Thiamin triphosphate; Aminoimidazole ribotide; 5-(2-Hydroxyethyl)-4-methylthiazole; 4-Methyl-5-(2-phosphooxyethyl)thiazole; 4-Amino-2-methyl-5-(phosphooxymethyl)pyrimidine; 4-Amino-5-hydroxymethyl-2-methylpyrimidine diphosphate; Thiamine aldehyde; 1-Deoxy-D-xylulose 5-phosphate; Iminoglycine; Sulfur-carrier protein; [Enzyme]-cysteine; [Enzyme]-S-sulfanylcysteine; Adenylyl-[sulfur-carrier protein]; Thiocarboxy-[sulfur-carrier protein]; N-Formyl-4-amino-5-aminomethyl-2-methylpyrimidine; 2-[(2R,5Z)-2-Carboxy-4-methylthiazol-5(2H)-ylidene]ethyl phosphate; 2-(2-Carboxy-4-methylthiazol-5-yl)ethyl phosphate; 4-Amino-5-aminomethyl-2-methylpyrimidine; ADP-5-ethyl-4-methylthiazole-2-carboxylate

Name of this pathway: Thiamine metabolism - Mycobacterium stomatepiae
KEGG pathway msto00730
Class: Metabolism > Metabolism of cofactors and vitamins

[Related pathways]
- Glycolysis / Gluconeogenesis; Purine metabolism; Glycine, serine and threonine metabolism; Cysteine and methionine metabolism; Phenylalanine, tyrosine and tryptophan biosynthesis; Vitamin B6 metabolism
